Organism: Duganella sacchari. Proteins placed by automatic annotation (unreviewed entries).

Sub-pathway: L-glutamate and succinate from L-arginine
Step 2 of 5: N-succinylarginine dihydrolase (EC 3.5.3.23). Genes: astB (SAMN05192549_10630, A0A1M7Q061)
  N(2)-succinyl-L-arginine + 2 H2O + 2 H(+) = N(2)-succinyl-L-ornithine + 2 NH4(+) + CO2 [RHEA:19533]
Step 4 of 5: succinylglutamate-semialdehyde dehydrogenase (EC 1.2.1.71). Genes: astD (SAMN05192549_10629, A0A1M7Q056)
  N-succinyl-L-glutamate 5-semialdehyde + NAD(+) + H2O = N-succinyl-L-glutamate + NADH + 2 H(+) [RHEA:10812]

Pathway: L-arginine degradation via AST pathway (amino-acid degradation) in Duganella sacchari.
